# Lysine degradation - Dehalobacter sp. CF
KEGG pathway dec00310
Organism: Dehalobacter sp. CF (Prokaryotes > Bacteria > Clostridia > Dehalobacter)
Genes are placed on KEGG's reference pathway by orthology. The organism may not use every step.
Class: Metabolism > Amino acid metabolism

Reactions:
Enzyme N6-(dihydrolipoyl)lysine => Enzyme N6-(lipoyl)lysine. Enzyme N6-(dihydrolipoyl)lysine + NAD+ <=> Enzyme N6-(lipoyl)lysine + NADH + H+ (R07618, EC 1.8.1.4). Catalysed by dihydrolipoyl dehydrogenase: DCF50_p216.
L-Lysine <=> (3S)-3,6-Diaminohexanoate (R00461, EC 5.4.3.2). Catalysed by lysine 2,3-aminomutase: DCF50_p81.
4-Trimethylammoniobutanal => 4-Trimethylammoniobutanoate. 4-Trimethylammoniobutanal + NAD+ + H2O <=> 4-Trimethylammoniobutanoate + NADH + H+ (R03283, EC 1.2.1.3). Catalysed by aldehyde dehydrogenase (NAD+): DCF50_p2406.
